Heme O biosynthesis in Allorhodopirellula heiligendammensis

Class: Porphyrin-containing compound metabolism. Proteins placed by automatic annotation (unreviewed entries).

Sub-pathway: heme O from protoheme
Step 1 of 1: heme o synthase (EC 2.5.1.141). Genes: ctaB1 (Poly21_48620, A0A5C6BI10)
  heme b + (2E,6E)-farnesyl diphosphate + H2O = Fe(II)-heme o + diphosphate [RHEA:28070]
